Organism: Solanum lycopersicum
Source: MapMan bin assignment (PLAZA 5.0)

Genes assigned to this bin (2):
- HO1 (heme oxygenase 1)
- HO2 (heme oxygenase 2)

MapMan bin: Coenzyme metabolism > tetrapyrrol biosynthesis > heme biosynthesis and modification > heme oxygenase
Identifier: 7.12.5.2
Parent bin: Coenzyme metabolism > tetrapyrrol biosynthesis > heme biosynthesis and modification
